Slc30a10
Organism: Mus musculus (translated from human by orthology)
Evidence: text mining, prediction, high-throughput screens or automatic expansion of pathway diagrams; not curated as such by hand
Identifier: Q3UVU3
Protein name: Calcium/manganese antiporter SLC30A10

Text-mined or predicted regulation:
Transcription factors without a cited paper, each regulates transcription of Slc30a10: Atf4, Cebpd, Cebpg, Mafg, Meis1, Snapc4, Zfp110, Zfp369 [ReMap, DoRothEA confidence D]; Cebpa, Ctcf, E2f1, Egr1, Esr1, Fos, Gata3, Mitf, Sox2, Stat1, Tfap2c, Znf263 [PAZAR, DoRothEA confidence D]; Hnf4a [PAZAR, ReMap, DoRothEA confidence B]